One subsystem of Gut microbiome atlas model msp_1556, a genome-scale metabolic model of Holdemania filiformis (metagenomic species pangenome msp_1556): 5 reactions.
The model file names no subsystems; reactions are grouped by the subsystem or pathway that their identifiers have in BiGG, VMH, KEGG or MetaCyc, so a group may be only a fragment of its pathway.

1. D-xylose:NADP+ 1-oxidoreductase, EC 1.1.1.179
   NADP + Xylose <-> NADPH + H+ + D-Xylonolactone  (cytosol)

2. ATP:L-rhamnulose 1-phosphotransferase, EC 2.7.1.5
   ATP + L-Lyxulose <-> ADP + L-Xylulose 1-phosphate  (cytosol)

3. D-Altronate:NAD+ 3-oxidoreductase, EC 1.1.1.58
   NAD + D-Altronate <-> NADH + H+ + D-Tagaturonate  (cytosol)

4. D-mannonate hydro-lyase, EC 4.2.1.8
   D-Mannonate -> H2O + 2-keto-3-deoxygluconate  (cytosol)

5. L-ribulose-5-phosphate 4-epimerase, EC 5.1.3.4
   L-ribulose-5-phosphate <-> D-Xylulose5-phosphate  (cytosol)

Subsystem: Pentose and glucuronate interconversions